KBase model GCF_001705175.1: genome-scale metabolic model of Flavobacterium anhuiense

The model has 1027 reactions, 984 metabolites and 740 genes. Metabolites by compartment: cytosol 933, extracellular space 51.
The model file names no subsystems; reactions are grouped by the subsystem or pathway that their identifiers have in BiGG, VMH, KEGG or MetaCyc, so a group may be only a fragment of its pathway.

Subsystems (reactions, genes):
- Reactions with no subsystem: 196, 195
- Purine metabolism: 55, 36
- Exchange and demand reactions: 53, 0
- Glycerophospholipid metabolism: 44, 10
- Pyrimidine metabolism: 43, 38
- Fatty acid biosynthesis: 28, 24
- Transport: 28, 29
- Porphyrin and chlorophyll metabolism: 23, 17
- Arginine and proline metabolism: 22, 21
- Valine, leucine and isoleucine degradation: 21, 13
- Glycine, serine and threonine metabolism: 19, 24
- Phenylalanine, tyrosine and tryptophan biosynthesis: 19, 16
- Glycolysis / Gluconeogenesis: 18, 27
- Fatty acid elongation: 18, 5
- Lipopolysaccharide biosynthesis: 18, 10
- Transport, Inner Membrane: 18, 13
- Cysteine and methionine metabolism: 17, 15
- Folate biosynthesis: 16, 14
- Ubiquinone and other terpenoid-quinone biosynthesis: 15, 12
- Histidine metabolism: 15, 15
- Pentose and glucuronate interconversions: 14, 11
- Alanine, aspartate and glutamate metabolism: 14, 24
- Pentose phosphate pathway: 14, 17
- Nicotinate and nicotinamide metabolism: 12, 10
- Citrate cycle (TCA cycle): 11, 11
- Pantothenate and CoA biosynthesis: 11, 8
- Amino sugar and nucleotide sugar metabolism: 11, 19
- Terpenoid backbone biosynthesis: 10, 6
- Lipopolysaccharide Biosynthesis / Recycling: 10, 1
- Lysine biosynthesis: 9, 6
- Riboflavin metabolism: 9, 5
- Valine, leucine and isoleucine biosynthesis: 9, 7
- Galactose metabolism: 9, 13
- Vitamin B6 metabolism: 8, 7
- Pyruvate metabolism: 7, 7
- Fructose and mannose metabolism: 7, 7
- Starch and sucrose metabolism: 7, 11
- Oxidative Phosphorylation: 7, 10
- One carbon pool by folate: 7, 5
- Tryptophan metabolism: 7, 6
- Glyoxylate and dicarboxylate metabolism: 7, 11
- Inorganic Ion Transport and Metabolism: 6, 7
- Thiamine metabolism: 6, 5
- Propanoate metabolism: 6, 6
- Peptidoglycan biosynthesis: 5, 4
- Phenylalanine metabolism: 5, 7
- Fatty Acid Degradation: 5, 6
- Cofactor and Prosthetic Group Biosynthesis: 4, 9
- Streptomycin biosynthesis: 4, 7
- Lysine degradation: 4, 4
- Synthesis and degradation of ketone bodies: 4, 5
- beta-Alanine metabolism: 4, 6
- Carotenoid biosynthesis: 3, 1
- Methane metabolism: 3, 4
- Alternate Carbon Metabolism: 3, 12
- Nitrogen metabolism: 3, 5
- Citric Acid Cycle: 3, 5
- D-Glutamine and D-glutamate metabolism: 3, 3
- Benzoate degradation: 2, 2
- Taurine and hypotaurine metabolism: 2, 4
- Transport, Outer Membrane Porin: 2, 4
- Carbon fixation in photosynthetic organisms: 2, 5
- Aminobenzoate degradation: 2, 5
- Sulfur metabolism: 2, 1
- superpathway of chorismate metabolism: 2, 1
- Butanoate metabolism: 2, 2
- Glutathione metabolism: 2, 6
- adenosylcobalamin biosynthesis II (aerobic): 2, 1
- D-Alanine metabolism: 2, 1
- aerobic respiration I (cytochrome c): 2, 5
- long-chain fatty acid activation: 2, 1
- Valine, leucine, and isoleucine metabolism: 2, 1
- Glycerolipid metabolism: 2, 5
- Lipid A-core biosynthesis (E. coli K-12): 2, 0
- Biosynthesis of siderophore group nonribosomal peptides: 1, 2
- Cysteine Metabolism: 1, 2
- superpathway of (Kdo)2-lipid A biosynthesis: 1, 1
- (aminomethyl)phosphonate degradation: 1, 1
- Methionine Metabolism: 1, 2
- Amino acids and related molecules: 1, 1
- Transport, Vacuolar: 1, 0
- Purine and Pyrimidine Biosynthesis: 1, 1
- Cyanoamino acid metabolism: 1, 1
- Ascorbate and aldarate metabolism: 1, 1
- superoxide radicals degradation: 1, 3
- TCA cycle VII (acetate-producers): 1, 1
- Oxidoreduction of electron transfer metabolites: 1, 14
- rubber biosynthesis: 1, 1
- Alanine and Aspartate Metabolism: 1, 1
- Lipids: 1, 1
- heterolactic fermentation: 1, 1
- ATP biosynthesis: 1, 6
- Tyrosine metabolism: 1, 1
- superpathway of methylglyoxal degradation: 1, 1
- pyruvate fermentation to hexanol (engineered): 1, 1
- Carbon fixation pathways in prokaryotes: 1, 4
- superpathway of cytosolic glycolysis (plants), pyruvate dehydrogenase and TCA cycle: 1, 3
- Styrene degradation: 1, 2
- Nucleotide Metabolism: 1, 2
- superpathway of histidine, purine, and pyrimidine biosynthesis: 1, 1
- Biotin metabolism: 1, 1
- sedoheptulose bisphosphate bypass: 1, 1
- Alternate Carbon: 1, 1
- superpathway of purine nucleotides de novo biosynthesis II: 1, 1
- pentose phosphate pathway (oxidative branch) I: 1, 1
- Fatty acid activation: 1, 1
- L-lysine biosynthesis I: 1, 0
- Toluene degradation: 1, 0
- Teichoic acid biosynthesis: 1, 0
- Fatty acid synthesis: 1, 0
- Threonine and Lysine Metabolism: 1, 0
- Transport, extracellular: 1, 0

Biomass reaction GramNegativeBiomass auto biomass: 35.5403 H2O + 40.1102 ATP + 0.00309647 NAD + 0.00309647 NADP + 0.00309647 CoA + 0.00309647 FAD + 0.00309647 Pyridoxal phosphate + 0.00309647 S-Adenosyl-L-methionine + 0.219088 L-Glutamate + 0.00309647 Heme + 0.00309647 Mn2+ + 0.50987 Glycine + 0.00309647 Zn2+ + 0.427934 L-Alanine + 0.135407 GTP + 0.285438 L-Lysine + 0.200831 L-Aspartate + 0.00309647 GSH + 0.00309647 Sulfate + 0.246697 L-Arginine + 0.0841036 CTP + 0.219088 L-Glutamine + 0.179456 L-Serine + 0.00309647 TPP + 0.00309647 Cu2+ + 0.127801 L-Methionine + 0.0908319 UTP + 0.00309647 Ca2+ + 0.0472019 L-Tryptophan + 0.154519 L-Phenylalanine + 0.120677 L-Tyrosine + 0.0761465 L-Cysteine + 0.00309647 Tetrahydrofolate + 0.00309647 Cl- + 0.375389 L-Leucine + 0.0210546 dATP + 0.00309647 Putrescine + 0.0792636 L-Histidine + 0.184355 L-Proline + 0.200831 L-Asparagine + 0.00309647 Co2+ + 0.352233 L-Valine + 0.211073 L-Threonine + 0.00309647 Calomide + 0.00309647 10-Formyltetrahydrofolate + 0.00309647 K+ + 0.00309647 Riboflavin + 0.010992 dGTP + 0.00309647 Mg + 0.00309647 Spermidine + 0.241799 L-Isoleucine + 0.00309647 5-Methyltetrahydrofolate + 0.010992 dCTP + 0.0210546 TTP + 0.00309647 Siroheme + 0.0250106 Bactoprenyl diphosphate + 0.00309647 Fe2+ + 0.00309647 fe3 + 0.00309647 ACP + 0.00309647 2-Demethylmenaquinone 8 + 0.0250106 core oligosaccharide lipid A + 0.00309647 Menaquinone 8 + 0.010648 phosphatidylethanolamine dioctadecanoyl + 0.010648 Phosphatidylglycerol dioctadecanoyl + 0.00309647 Ubiquinone-8 + 0.0250106 Peptidoglycan polymer (n subunits) + 0.010648 Diisoheptadecanoylphosphatidylethanolamine + 0.010648 Dianteisoheptadecanoylphosphatidylethanolamine + 0.010648 Diisoheptadecanoylphosphatidylglycerol + 0.010648 Dianteisoheptadecanoylphosphatidylglycerol + 0.010648 Stearoylcardiolipin (B. subtilis) + 0.010648 Isoheptadecanoylcardiolipin (B. subtilis) + 0.010648 Anteisoheptadecanoylcardiolipin (B. subtilis) + Protein biosynthesis + DNA replication + RNA transcription => 40 ADP + 39.9969 Phosphate + 0.484611 PPi + 40 H+ + 0.00309647 Dimethylbenzimidazole + 0.00309647 Cobinamide + Biomass + 0.00309647 apo-ACP + 0.0250106 Peptidoglycan polymer (n-1 subunits)